A KEGG organism pathway
Organism: Ictalurus punctatus (channel catfish) (Eukaryotes > Animals > Fishes > Siluriformes)
The steps and any description are KEGG's general ones. This genome's genes are matched to them by orthology.

## Interactions and regulation (reference wiring, genes placed by orthology)
- The complex of atrip + atr phosphorylates fancm, fanca, fancg and fanci.
- fancm binds faap24 and cenps/cenpx.
- faap24 binds telo2.
- telo2 activates atr.
- atr phosphorylates 108273781 [BRCA1].
- The complex of usp1 + wdr48b/wdr48a inhibits fancl.
- The complex of fancm + fancg + fancl + faap100 + fanca + fancb + ube2t + cenps/cenpx + fancc + faap24 + hes1/hes4 + fance + fancf ubiquitinates fanci and fancd2.
- fancd2 activates brca2 and fan1.
- brca2 activates rad51.
- fan1 activates the complex of mlh1 + pms2.
- The complex of blm + rmi1 + rmi2 + top3b/top3a binds fancm and rpa1 group (rpa1, rpa2, rpa3, 108272412 [RFA2]).
- brip1 binds the complex of palb2 + brca2.
- brip1 activates the complex of mlh1 + pms2.
- The complex of palb2 + brca2 activates rad51c.

## Genes
- rev3l (108255416): DNA polymerase zeta catalytic subunit isoform X1 [K02350; EC 2.7.7.7]
- top3b (108256029): DNA topoisomerase 3-beta-1 isoform X1 [K03165; EC 5.6.2.1]
- top3a (108257060): DNA topoisomerase 3-alpha isoform X1 [K03165; EC 5.6.2.1]
- polh (108263129): DNA polymerase eta [K03509; EC 2.7.7.7]
- poli (108255558): DNA polymerase iota isoform X1 [K03510; EC 2.7.7.7]
- polk (108256008): DNA polymerase kappa [K03511; EC 2.7.7.7]
- rev1 (108266587): DNA repair protein REV1 isoform X1 [K03515; EC 2.7.7.-]
- rad51 (108255352): DNA repair protein RAD51 homolog 1 isoform X1 [K04482]
- hes1 (108272284): hairy-related 6 isoform X2 [K06054]
- hes4 (108275484): hairy-related 9 isoform X1 [K06054]
- atr (108280302): serine/threonine-protein kinase ATR [K06640; EC 2.7.11.1]
- rpa1 (108277964): replication protein A 70 kDa DNA-binding subunit [K07466]
- mlh1 (108263029): DNA mismatch repair protein Mlh1 isoform X2 [K08734]
- brca2 (108278342): breast cancer type 2 susceptibility protein [K08775]
- mus81 (108268334): crossover junction endonuclease MUS81 [K08991; EC 3.1.22.-]
- slx4 (108259387): structure-specific endonuclease subunit SLX4 [K10484]
- 108273781: breast cancer type 1 susceptibility protein homolog [K10605; EC 2.3.2.27]
- fancl (108263605): E3 ubiquitin-protein ligase FANCL isoform X1 [K10606; EC 2.3.2.27]
- rpa2 (108269426): replication protein A 32 kDa subunit [K10739]
- 108272412: replication protein A 32 kDa subunit isoform X1 [K10739]
- rpa3 (100528771): replication protein A 14 kDa subunit [K10740]
- ercc4 (108273887): DNA repair endonuclease XPF [K10848; EC 3.1.-.-]
- ercc1 (108266085): DNA excision repair protein ERCC-1 [K10849]
- pms2 (108273654): mismatch repair endonuclease PMS2 [K10858]
- rad51c (108277219): DNA repair protein RAD51 homolog 3 isoform X1 [K10870]
- eme2 (108271937): crossover junction endonuclease EME1 isoform X2 [K10882; EC 3.1.22.-]
- eme1 (108274346): crossover junction endonuclease EME1 [K10882; EC 3.1.22.-]
- fanca (108268648): Fanconi anemia group A protein isoform X1 [K10888]
- fancb (108266873): Fanconi anemia group B protein [K10889]
- fancc (108265660): Fanconi anemia group C protein [K10890]
- fancd2 (108271918): Fanconi anemia group D2 protein [K10891]
- fance (108265906): Fanconi anemia group E protein [K10892]
- fancf (108274480): Fanconi anemia group F protein [K10893]
- fancg (108255788): Fanconi anemia group G protein isoform X1 [K10894]
- fanci (108275149): Fanconi anemia group I protein isoform X1 [K10895]
- fancm (108269866): Fanconi anemia group M protein [K10896]
- palb2 (108258660): uncharacterized protein LOC108258660 isoform X2 [K10897]
- faap24 (108275417): Fanconi anemia core complex-associated protein 24 isoform X1 [K10898]
- blm (108264005): recQ-like DNA helicase BLM isoform X1 [K10901; EC 5.6.2.4]
- atrip (108255057): ATR-interacting protein isoform X1 [K10905]
- rmi1 (108265012): recQ-mediated genome instability protein 1 [K10990]
- faap100 (108273868): Fanconi anemia core complex-associated protein 100 [K10993]
- telo2 (108263099): telomere length regulation protein TEL2 homolog isoform X1 [K11137]
- cenps (108271797): centromere protein S [K11511]
- usp1 (108271857): ubiquitin carboxyl-terminal hydrolase 1 isoform X1 [K11832; EC 3.4.19.12]
- ube2t (108276250): ubiquitin-conjugating enzyme E2 T [K13960; EC 2.3.2.23]
- slx1b (108267068): structure-specific endonuclease subunit SLX1 [K15078; EC 3.6.1.-]
- cenpx (108274154): centromere protein X [K15360]
- wdr48b (108268031): WD repeat-containing protein 48 isoform X1 [K15361]
- wdr48a (108271408): WD repeat-containing protein 48a isoform X1 [K15361]
- brip1 (108278344): Fanconi anemia group J protein isoform X1 [K15362; EC 5.6.2.3]
- fan1 (108264810): fanconi-associated nuclease 1 [K15363; EC 3.1.21.-, 3.1.4.1]
- rmi2 (108257098): recQ-mediated genome instability protein 2 [K15365]
- poln (108267960): DNA polymerase nu [K16618; EC 2.7.7.7]

This pathway is Fanconi anemia pathway - Ictalurus punctatus (channel catfish).
KEGG pathway ipu03460
Class: Genetic Information Processing > Replication and repair

The Fanconi anemia pathway is required for the efficient repair of damaged DNA, especially interstrand cross-links (ICLs). DNA ICL is directly recognized by FANCM and associated proteins, that recruit the FA core complex. The FA core complex monoubiquitinates FANCD2 and FANCI. The monoubiquitinated FANCD2/FANCI becomes an active form and interacts with a series of DNA repair proteins and facilitates downstream repair pathways. Fanconi anemia is caused by mutations in one of at least 13 FA genes and is characterized by congenital growth abnormalities, bone marrow failure and cancer predisposition.
